Ascorbate and aldarate metabolism - Clostridium cellulovorans
KEGG pathway ccb00053
Organism: Clostridium cellulovorans (Prokaryotes > Bacteria > Clostridia > Clostridium)
Projected from a reference pathway through KEGG orthologs, so not all of it need apply to this organism.
Class: Metabolism > Carbohydrate metabolism

Reactions
  beta-D-Glucuronoside => D-Glucuronate. H2O + beta-D-Glucuronoside <=> D-Glucuronate + Alcohol (R01478, EC 3.2.1.31). Catalysed by beta-glucuronidase: Clocel_0698.
  L-Ribulose 5-phosphate <=> D-Xylulose 5-phosphate (R05850, EC 5.1.3.4). Catalysed by L-ribulose-5-phosphate 4-epimerase: Clocel_1255.
